Glycerolipid metabolism - Emticicia sp. 21SJ11W-3
KEGG pathway emz00561
Organism: Emticicia sp. 21SJ11W-3 (Prokaryotes > Bacteria > Bacteroidota > Emticicia)
Projected from a reference pathway through KEGG orthologs, so not all of it need apply to this organism.
Class: Metabolism > Lipid metabolism

[Reactions]
1-Acyl-sn-glycerol 3-phosphate => Phosphatidate. Phosphatidate + CoA <=> 1-Acyl-sn-glycerol 3-phosphate + Acyl-CoA (R02241, EC 2.3.1.51). Catalysed by 1-acyl-sn-glycerol-3-phosphate acyltransferase: MB380_20425, MB380_21035, MB380_21055.
Glycerol => sn-Glycerol 3-phosphate. ATP + Glycerol <=> ADP + sn-Glycerol 3-phosphate (R00847, EC 2.7.1.30). Catalysed by glycerol kinase: glpK (MB380_21345).
Acyl phosphate + sn-Glycerol 3-phosphate => 1-Acyl-sn-glycerol 3-phosphate. Acyl phosphate + sn-Glycerol 3-phosphate <=> 1-Acyl-sn-glycerol 3-phosphate + Orthophosphate (R12241, EC 2.3.1.275). Catalysed by acyl phosphate:glycerol-3-phosphate acyltransferase: plsY (MB380_01620).
Digalactosyl-diacylglycerol => 1,2-Diacyl-3-beta-D-galactosyl-sn-glycerol. Digalactosyl-diacylglycerol + H2O <=> 1,2-Diacyl-3-beta-D-galactosyl-sn-glycerol + D-Galactose (R04470, EC 3.2.1.22). Catalysed by alpha-galactosidase: MB380_14635, MB380_14640.
D-Glyceraldehyde <=> D-Glycerate. D-Glyceraldehyde + NAD+ + H2O <=> D-Glycerate + NADH + H+ (R01752, EC 1.2.1.3). Catalysed by aldehyde dehydrogenase (NAD+): MB380_10605.
D-Glycerate => 2-Phospho-D-glycerate. D-Glycerate + ATP <=> 2-Phospho-D-glycerate + ADP (R08572, EC 2.7.1.165). Catalysed by glycerate 2-kinase: MB380_14450.
Glycerol <=> D-Glyceraldehyde. Glycerol + NADP+ <=> D-Glyceraldehyde + NADPH + H+ (R01041, EC 1.1.1.2). Catalysed by alcohol dehydrogenase (NADP+): MB380_01795.
Acyl-[acyl-carrier protein] => Acyl phosphate. Acyl-[acyl-carrier protein] + Orthophosphate <=> Acyl phosphate + Acyl-carrier protein (R12240, EC 2.3.1.274). Catalysed by phosphate acyltransferase: plsX (MB380_01895).
